Glutathione metabolism in unclassified Blautia (metagenomic species pangenome msp_0309)
Subsystem of Gut microbiome atlas model msp_0309, a genome-scale metabolic model of unclassified Blautia (metagenomic species pangenome msp_0309). It holds 6 reactions.
The model file names no subsystems; reactions are grouped by the subsystem or pathway that their identifiers have in BiGG, VMH, KEGG or MetaCyc, so a group may be only a fragment of its pathway.

1. Isocitrate:NADP+ oxidoreductase (decarboxylating), EC 1.1.1.42
   NADP + Isocitrate -> NADPH + CO2 + 2-Oxoglutarate  (cytosol)

2. glutathione hydralase (periplasmic), EC 2.3.2.2, 3.4.11.4
   H2O + GSH <-> L-Glutamate + Cys-Gly  (cytosol)

3. membrane alanyl aminopeptidase, EC 3.4.11.2, 3.4.11.1, 3.4.11.23, 3.4.13.3
   H2O + Cys-Gly <-> Glycine + L-Cysteine  (cytosol)

4. S-adenosylmethioninamine:cadaverine 3-aminopropyltransferase, EC 2.5.1.16
   S-Adenosylmethioninamine + Cadaverine -> H+ + 5-Methylthioadenosine + Aminopropylcadaverine  (cytosol)

5. 2'-deoxyribonucleoside-diphosphate:tryparedoxin-disulfide, EC 1.17.4.1
   H2O + 2'-Deoxyribonucleoside diphosphate + Tryparedoxin disulfide -> 2 H+ + Ribonucleoside diphosphate + Tryparedoxin  (cytosol)

6. 2'-deoxyribonucleoside-diphosphate:trypanothione-disulfide, EC 1.17.4.1
   TSH + Ribonucleoside diphosphate -> H2O + TSST + 2'-Deoxyribonucleoside diphosphate  (cytosol)